A KEGG organism pathway
Organism: Komagataeibacter rhaeticus (Prokaryotes > Bacteria > Alphaproteobacteria > Komagataeibacter)
The steps and any description are KEGG's general ones. This genome's genes are matched to them by orthology.

## Reactions
Acetyl phosphate <=> Acetate. ATP + Acetate <=> ADP + Acetyl phosphate (R00315, EC 2.7.2.1). Catalysed by acetate kinase: GWK63_14310.
Taurine => 5-L-Glutamyl-taurine. (5-L-Glutamyl)-peptide + Taurine <=> Peptide + 5-L-Glutamyl-taurine (R01687, EC 2.3.2.2). Catalysed by gamma-glutamyltranspeptidase / glutathione hydrolase: GWK63_02975, ggt (GWK63_11465).

The pathway described above: Taurine and hypotaurine metabolism - Komagataeibacter rhaeticus
KEGG pathway kre00430
Class: Metabolism > Metabolism of other amino acids
